L-proline biosynthesis in Christiangramia gaetbulicola

Class: Amino-acid biosynthesis. Proteins placed by automatic annotation (unreviewed entries).

Sub-pathway: L-glutamate 5-semialdehyde from L-glutamate
Step 1 of 2: glutamate 5-kinase (EC 2.7.2.11). Genes: proB (C8P64_3086, A0A2T6AFT4)
  L-glutamate + ATP = L-glutamyl 5-phosphate + ADP [RHEA:14877]
Step 2 of 2: glutamate-5-semialdehyde dehydrogenase (EC 1.2.1.41). Genes: proA (C8P64_3085, A0A2T6AFR5)
  L-glutamate 5-semialdehyde + phosphate + NADP(+) = L-glutamyl 5-phosphate + NADPH + H(+) [RHEA:19541]

Sub-pathway: L-proline from L-glutamate 5-semialdehyde
Step 1 of 1: pyrroline-5-carboxylate reductase (EC 1.5.1.2). Genes: proC (C8P64_2961, A0A2T6AFE6), proC (C8P64_3087, A0A2T6AFU1)
  L-proline + NAD(+) = (S)-1-pyrroline-5-carboxylate + NADH + 2 H(+) [RHEA:14105]
  L-proline + NADP(+) = (S)-1-pyrroline-5-carboxylate + NADPH + 2 H(+) [RHEA:14109]

Not placed at a step:
Other members. Genes: C8P64_1353 (A0A2T6AGA3)
